Organism: Chondrus crispus
Source: MapMan bin assignment (Mercator4 X4, Ensembl Plants 39)

Lectin chaperone (1):
CHC_T00010076001

MapMan bin: Protein modification > protein folding and quality control > N-glycan-dependent machinery > CNX-CRT cycle
Identifier: 18.13.1.1
Parent bin: Protein modification > protein folding and quality control > N-glycan-dependent machinery
Child terms with annotated genes: Protein modification > protein folding and quality control > N-glycan-dependent machinery > CNX-CRT cycle > CNX lectin chaperone (1)
